# Carotenoid biosynthesis - Tetragenococcus halophilus NBRC 12172
KEGG pathway thl00906
Organism: Tetragenococcus halophilus NBRC 12172 (Prokaryotes > Bacteria > Bacilli > Tetragenococcus)
Genes are placed on KEGG's reference pathway by orthology. The organism may not use every step.
Class: Metabolism > Metabolism of terpenoids and polyketides

[Lycopene biosynthesis, geranylgeranyl-PP => lycopene (module M00097, complete in this genome)]
(1) Geranylgeranyl diphosphate => Prephytoene diphosphate. 2 Geranylgeranyl diphosphate <=> Diphosphate + Prephytoene diphosphate (R02065, EC 2.5.1.32). Catalysed by 15-cis-phytoene synthase: TEH_04620.
(2) Prephytoene diphosphate => 15-cis-Phytoene. Prephytoene diphosphate <=> Diphosphate + 15-cis-Phytoene (R04218, EC 2.5.1.32). Catalysed by 15-cis-phytoene synthase: TEH_04620.
(3) 15-cis-Phytoene => 15,9'-dicis-Phytofluene. Reaction R09653. No gene is listed for this step.
(4) 15,9'-dicis-Phytofluene => 9,15,9'-tricis-zeta-Carotene. Reaction R09654. No gene is listed for this step.
(5) 9,15,9'-tricis-zeta-Carotene => 9,9'-dicis-zeta-Carotene. Reaction R09655. No gene is listed for this step.
(6) 9,9'-dicis-zeta-Carotene => 7,9,9'-tricis-Neurosporene. Reaction R09656. No gene is listed for this step.
(7) 7,9,9'-tricis-Neurosporene => 7,9,7',9'-tetracis-Lycopene. Reaction R09658. No gene is listed for this step.
(8) 7,9,7',9'-tetracis-Lycopene => Lycopene. Reaction R07512. No gene is listed for this step.
(9) From the product of step 2: 15-cis-Phytoene => all-trans-Phytofluene. 15-cis-Phytoene + Acceptor <=> all-trans-Phytofluene + Reduced acceptor (R09692, EC 1.3.99.28, 1.3.99.29, 1.3.99.31). Catalysed by phytoene desaturase: crtN (TEH_04640).
(10) all-trans-Phytofluene => all-trans-zeta-Carotene. all-trans-Phytofluene + Acceptor <=> all-trans-zeta-Carotene + Reduced acceptor (R04787, EC 1.3.99.28, 1.3.99.29, 1.3.99.31). Catalysed by phytoene desaturase: crtN.
(11) all-trans-zeta-Carotene => all-trans-Neurosporene. all-trans-zeta-Carotene + Reduced acceptor + Oxygen <=> all-trans-Neurosporene + 2 H2O + Acceptor (R04798, EC 1.3.99.26, 1.3.99.28, 1.3.99.31). Catalysed by phytoene desaturase: crtN.
(12) all-trans-Neurosporene => Lycopene. all-trans-Neurosporene + Reduced acceptor + Oxygen <=> Lycopene + Acceptor + 2 H2O (R04800, EC 1.3.99.26, 1.3.99.31). Catalysed by phytoene desaturase: crtN.

[Further reactions]
  Prephytoene diphosphate => 15-cis-Phytoene. Prephytoene diphosphate <=> all-trans-Phytoene + Diphosphate (R07270, EC 2.5.1.32). Catalysed by 15-cis-phytoene synthase: TEH_04620.

[Modules complete in this genome]
  Lycopene biosynthesis, geranylgeranyl-PP => lycopene (M00097)
